Carbapenem biosynthesis - Wujia chipingensis
KEGG pathway wcp00332
Organism: Wujia chipingensis (Prokaryotes > Bacteria > Clostridia > Wujia)
Projected from a reference pathway through KEGG orthologs, so not all of it need apply to this organism.
Class: Metabolism > Biosynthesis of other secondary metabolites

Carbapenems are broad-spectrum beta-lactam antibiotics, which are often considered as the antibiotics of last resort. A naturally occurring carbapenem, thienamycin, was first discovered in Streptomyces cattleya. This diagram shows how a simple carbapenem, carbapenem-3-carboxylate, is synthesized from malonyl-CoA and pyrroline-5-carboxylate. For structurally complex carbapenems, such as thienamycin, olivanic acid, epi-thienamycin and carbapenems of the OA-6129 group, uncertainty remains about the mechanism and timing for the inversion of the C-5 carbapenam bridgehead, the desaturation of the C-2/C-3 bond and the attachment of the C-2 and C-6 side chains.

## Reactions
L-Glutamate => L-Glutamyl 5-phosphate. ATP + L-Glutamate <=> ADP + L-Glutamyl 5-phosphate (R00239, EC 2.7.2.11). Catalysed by glutamate 5-kinase: proB (H9Q76_06615).
L-Glutamyl 5-phosphate => L-Glutamate 5-semialdehyde. L-Glutamate 5-semialdehyde + Orthophosphate + NADP+ <=> L-Glutamyl 5-phosphate + NADPH + H+ (R03313, EC 1.2.1.41). Catalysed by glutamate-5-semialdehyde dehydrogenase: H9Q76_05390.
